Organism: Microvirga aerophila. Proteins placed by automatic annotation (unreviewed entries).

Sub-pathway: D-fructose 6-phosphate from N-acetylneuraminate
Step 3 of 5: N-acylglucosamine-6-phosphate 2-epimerase (EC 5.1.3.9). Genes: nanE (MAE02_04590, A0A512BLD7)
  an N-acyl-D-glucosamine 6-phosphate = an N-acyl-D-mannosamine 6-phosphate [RHEA:23932]

Pathway: N-acetylneuraminate degradation (amino-sugar metabolism) in Microvirga aerophila.
